Starch and sucrose metabolism in unclassified Prevotella (metagenomic species pangenome msp_0599)
Subsystem of Gut microbiome atlas model msp_0599, a genome-scale metabolic model of unclassified Prevotella (metagenomic species pangenome msp_0599). It holds 18 reactions.
The model file names no subsystems; reactions are grouped by the subsystem or pathway that their identifiers have in BiGG, VMH, KEGG or MetaCyc, so a group may be only a fragment of its pathway.

1. beta-D-Glucoside glucohydrolase, EC 3.2.1.21
   H2O + CELB -> 2 beta-D-Glucose  (cytosol)

2. 1,4-beta-D-Glucan glucohydrolase, EC 3.2.1.74, 3.2.1.21
   H2O + CELB -> 2 D-Glucose  (cytosol)

3. Amylomaltase (maltotriose), EC 2.4.1.25
   Maltose + Amylotriose <-> D-Glucose + Maltotetraose  (cytosol)

4. Amylomaltase (maltotetraose), EC 2.4.1.25
   Maltose + Maltotetraose <-> D-Glucose + Maltopentaose  (cytosol)

5. Amylomaltase (maltopentaose), EC 2.4.1.25
   Maltose + Maltopentaose <-> D-Glucose + Maltohexaose  (cytosol)

6. UDPglucuronate 4-epimerase, EC 5.1.3.6
   UDPglucuronate <-> UDPgalacturonate  (cytosol)

7. beta-D-Glucose 1-phosphate 1,6-phosphomutase, EC 5.4.2.6
   beta-D-Glucose 1-phosphate <-> beta-D-Glucose 6-phosphate  (cytosol)

8. Protein-N(pai)-phosphohistidine:sugar N(pai)-phosphotransferase, EC 2.7.1.69
   H+ + Sucrose + Protein N-pros-phosphohistidine -> 6-Phosphosucrose + Protein histidine  (cytosol)

9. Sucrose 6-phosphate fructohydrolase, EC 3.2.1.26
   H2O + 6-Phosphosucrose -> D-glucose-6-phosphate + D-Fructose  (cytosol)

10. Dextrin 6-alpha-D-glucanohydrolase, EC 3.2.1.33
   H2O + Starch -> D-Glucose + Amylose  (cytosol)

11. 1,4-alpha-D-Glucan:orthophosphate alpha-D-glucosyltransferase, EC 2.4.1.1
   Phosphate + H+ + Starch <-> Glucose-1-phosphate + Amylose  (cytosol)

12. ATP:alpha-D-glucose-1-phosphate adenyltransferase, EC 2.7.7.27
   ATP + Glucose-1-phosphate <-> PPi + ADPglucose  (cytosol)

13. Cyclomaltodextrin dextrin-hydrolase (decyclizing), EC 3.2.1.54
   H2O + Cyclomaltodextrin -> Maltodextrin  (cytosol)

14. D-Glucoside glucohydrolase, EC 3.2.1.21
   H2O + D-Glucoside -> D-Glucose + ROH  (cytosol)

15. rxn11965, EC 2.7.1.69
   H+ + TRHL + Protein N-pros-phosphohistidine -> Trehalose 6-phosphate + Protein histidine  (cytosol)

16. 1,4-alpha-D-Glucan maltohydrolase, EC 3.2.1.2
   Starch -> 4 D-Glucose + Maltose  (cytosol)

17. alpha-D-Glucoside glucohydrolase, EC 3.2.1.20
   H2O + Maltose -> 2 D-Glucose  (cytosol)

18. Protein-N(pai)-phosphohistidine:sugar N(pai)-phosphotransferase, EC 2.7.1.69
   H+ + Maltose + Protein N-pros-phosphohistidine -> maltose-6-phosphate + Protein histidine  (cytosol)